D-mannose degradation II

Organism: Solanum tuberosum
Source: PotatoCyc table of 20230103 (computationally predicted pathway/genome database)

Identifier: PWY3O-1743
Synonyms: manoscat
Pathway class: D-Mannose-Degradation
Linked pathways: β-D-fructofuranose 6-phosphate -> glycolysis
Evidence in the reference record: computational
References: PMID 17248750

Reactions in order:
1. D-mannopyranose + ATP => D-mannopyranose 6-phosphate + ADP + H+ (EC 2.7.1.7; MANNKIN-RXN)
   no enzyme is linked to this step in the database
2. D-mannopyranose 6-phosphate <=> β-D-fructofuranose 6-phosphate (EC 5.3.1.8; MANNPISOM-RXN)
   enzyme: mannose-6-phosphate isomerase, encoded by Soltu.DM.02G007110, Soltu.DM.02G025970, Soltu.DM.06G017000

Genes (3): Soltu.DM.02G007110, Soltu.DM.02G025970, Soltu.DM.06G017000
